Cell cycle organisation > mitosis and meiosis > meiotic recombination > meiotic double strand break initiation > accessory protein (PRD2/MEI4)
Physcomitrium patens, MapMan bin assignment (PLAZA 5.0)

Identifier: 13.3.5.2.3
Parent bin: Cell cycle organisation > mitosis and meiosis > meiotic recombination > meiotic double strand break initiation

Genes assigned to this bin (1):
- LOC112284408 (protein MULTIPOLAR SPINDLE 1)
